Protein homeostasis > ubiquitin-proteasome system > ubiquitin-fold protein deconjugation > ubiquitin deconjugation > UBP deubiquitinase activities > deubiquitinase (UBP6-7)
Petunia axillaris, MapMan bin assignment (PLAZA 5.0)

Identifier: 19.2.3.1.1.4
Parent bin: Protein homeostasis > ubiquitin-proteasome system > ubiquitin-fold protein deconjugation > ubiquitin deconjugation > UBP deubiquitinase activities

Genes assigned to this bin (1):
- Peaxi162Scf00177g00215
